Acetyl-CoA biosynthesis in Cellulomonas triticagri

Class: Metabolic intermediate biosynthesis. Proteins placed by automatic annotation (unreviewed entries).

Sub-pathway: acetyl-CoA from acetate
Step 1 of 2: acetate kinase (EC 2.7.2.1). Genes: ackA (EBM89_11220, A0A3M2JCH8)
  acetate + ATP = acetyl phosphate + ADP [RHEA:11352]
Step 2 of 2: phosphate acetyltransferase (EC 2.3.1.8). Genes: EBM89_11225 (A0A3M2J8L1)
  acetyl-CoA + phosphate = acetyl phosphate + CoA [RHEA:19521]
